RNA processing > pre-mRNA splicing > spliceosome assembly and disassembly > assembly factor (GEMIN2)
Setaria viridis, MapMan bin assignment (PLAZA 5.0)

Identifier: 16.2.7.2
Parent bin: RNA processing > pre-mRNA splicing > spliceosome assembly and disassembly

Genes assigned to this bin (1):
- LOC117833552 (uncharacterized LOC117833552)
